MapMan bin: RNA processing > pre-mRNA splicing > U2-type-intron-specific major spliceosome > U5 small nuclear ribonucleoprotein particle (snRNP) > protein factor (U5-15kDa/YLS8)
Species: Amborella trichopoda
Database: MapMan bin assignment (PLAZA 5.0)
Identifier: 16.2.1.4.1
Parent bin: RNA processing > pre-mRNA splicing > U2-type-intron-specific major spliceosome > U5 small nuclear ribonucleoprotein particle (snRNP)

Genes assigned to this bin (1):
- ATR0618G388
